# Pyruvate metabolism - Agrococcus phoenicis
KEGG pathway aphn00620
Organism: Agrococcus phoenicis (Prokaryotes > Bacteria > Actinomycetota > Agrococcus)
Genes are placed on KEGG's reference pathway by orthology. The organism may not use every step.
Only part of this genome's gene assignments is listed here.
Class: Metabolism > Carbohydrate metabolism

## Reactions
* Enzyme N6-(dihydrolipoyl)lysine <=> Enzyme N6-(lipoyl)lysine. Enzyme N6-(dihydrolipoyl)lysine + NAD+ <=> Enzyme N6-(lipoyl)lysine + NADH + H+ (R07618, EC 1.8.1.4). Catalysed by dihydrolipoyl dehydrogenase: lpdA (AA0Z99_04205).
* Phosphoenolpyruvate => Pyruvate. ATP + Pyruvate <=> ADP + Phosphoenolpyruvate (R00200, EC 2.7.1.40). Catalysed by pyruvate kinase: pyk (AA0Z99_04765).
* Acetate <=> Acetyl adenylate. ATP + Acetate <=> Diphosphate + Acetyl adenylate (R00316, EC 6.2.1.1). Catalysed by acetyl-CoA synthetase: acs (AA0Z99_00955).
* Acetyl adenylate <=> Acetyl-CoA. Acetyl adenylate + CoA <=> AMP + Acetyl-CoA (R00236, EC 6.2.1.1). Catalysed by acetyl-CoA synthetase: acs.
* Phosphoenolpyruvate => Pyruvate. Nucleoside triphosphate + Pyruvate <=> NDP + Phosphoenolpyruvate (R02320, EC 2.7.1.40). Catalysed by pyruvate kinase: pyk.
